A KEGG organism pathway
Organism: Campylobacter pinnipediorum (Prokaryotes > Bacteria > Campylobacterota > Campylobacter)
Derived from the reference map by orthology, which does not show that the pathway is active here.

[Reaction sequence 1 (genes listed for only part of it)]
(1) L-Aspartate => 4-Phospho-L-aspartate. ATP + L-Aspartate <=> ADP + 4-Phospho-L-aspartate (R00480, EC 2.7.2.4). Catalysed by aspartate kinase: lysC (CPIN18020_1126).
(2) 4-Phospho-L-aspartate => L-Aspartate 4-semialdehyde. L-Aspartate 4-semialdehyde + Orthophosphate + NADP+ <=> 4-Phospho-L-aspartate + NADPH + H+ (R02291, EC 1.2.1.11). Catalysed by aspartate-semialdehyde dehydrogenase: asd (CPIN18020_0835).
(3) L-Aspartate 4-semialdehyde => (2S,4S)-4-Hydroxy-2,3,4,5-tetrahydrodipicolinate. L-Aspartate 4-semialdehyde + Pyruvate <=> (2S,4S)-4-Hydroxy-2,3,4,5-tetrahydrodipicolinate + H2O (R10147, EC 4.3.3.7). Catalysed by 4-hydroxy-tetrahydrodipicolinate synthase: dapA (CPIN18020_0635).
(4) (2S,4S)-4-Hydroxy-2,3,4,5-tetrahydrodipicolinate => 2,3,4,5-Tetrahydrodipicolinate. 2,3,4,5-Tetrahydrodipicolinate + NAD+ + H2O <=> (2S,4S)-4-Hydroxy-2,3,4,5-tetrahydrodipicolinate + NADH + H+ (R04198, EC 1.17.1.8). Catalysed by 4-hydroxy-tetrahydrodipicolinate reductase: dapB (CPIN18020_1676). Alternatively: 2,3,4,5-Tetrahydrodipicolinate + NADP+ + H2O <=> (2S,4S)-4-Hydroxy-2,3,4,5-tetrahydrodipicolinate + NADPH + H+ (R04199, EC 1.17.1.8). Catalysed by 4-hydroxy-tetrahydrodipicolinate reductase: dapB.
(5) 2,3,4,5-Tetrahydrodipicolinate => N-Succinyl-2-L-amino-6-oxoheptanedioate. Succinyl-CoA + 2,3,4,5-Tetrahydrodipicolinate + H2O <=> CoA + N-Succinyl-2-L-amino-6-oxoheptanedioate (R04365, EC 2.3.1.117). Catalysed by 2,3,4,5-tetrahydropyridine-2,6-dicarboxylate N-succinyltransferase: dapD (CPIN18020_1058).
(6) N-Succinyl-2-L-amino-6-oxoheptanedioate <=> N-Succinyl-LL-2,6-diaminoheptanedioate. Reaction R04475. No gene is listed for this step.
(7) N-Succinyl-LL-2,6-diaminoheptanedioate => LL-2,6-Diaminoheptanedioate. N-Succinyl-LL-2,6-diaminoheptanedioate + H2O <=> Succinate + LL-2,6-Diaminoheptanedioate (R02734, EC 3.5.1.18). Catalysed by succinyl-diaminopimelate desuccinylase: dapE (CPIN18020_1603).
(8) LL-2,6-Diaminoheptanedioate <=> meso-2,6-Diaminoheptanedioate (R02735, EC 5.1.1.7). Catalysed by diaminopimelate epimerase: dapF (CPIN18020_0459).
(9) meso-2,6-Diaminoheptanedioate => L-Lysine. meso-2,6-Diaminoheptanedioate <=> L-Lysine + CO2 (R00451, EC 4.1.1.20). Catalysed by diaminopimelate decarboxylase: lysA (CPIN18020_1476).

[Further reactions]
- meso-2,6-Diaminoheptanedioate => UDP-N-acetylmuramoyl-L-alanyl-gamma-D-glutamyl-meso-2,6-diaminopimelate. ATP + UDP-N-acetylmuramoyl-L-alanyl-D-glutamate + meso-2,6-Diaminoheptanedioate <=> ADP + Orthophosphate + UDP-N-acetylmuramoyl-L-alanyl-gamma-D-glutamyl-meso-2,6-diaminopimelate (R02788, EC 6.3.2.13). Catalysed by UDP-N-acetylmuramoyl-L-alanyl-D-glutamate--2,6-diaminopimelate ligase: murE (CPIN18020_0951).
- UDP-N-acetylmuramoyl-L-alanyl-gamma-D-glutamyl-meso-2,6-diaminopimelate => UDP-N-acetylmuramoyl-L-alanyl-D-glutamyl-6-carboxy-L-lysyl-D-alanyl-D-alanine. ATP + UDP-N-acetylmuramoyl-L-alanyl-gamma-D-glutamyl-meso-2,6-diaminopimelate + D-Alanyl-D-alanine <=> ADP + Orthophosphate + UDP-N-acetylmuramoyl-L-alanyl-D-glutamyl-6-carboxy-L-lysyl-D-alanyl-D-alanine (R04617, EC 6.3.2.10). Catalysed by UDP-N-acetylmuramoyl-tripeptide--D-alanyl-D-alanine ligase: murF (CPIN18020_0624).
- L-Homoserine <=> L-Aspartate 4-semialdehyde. L-Homoserine + NAD+ <=> L-Aspartate 4-semialdehyde + NADH + H+ (R01773, EC 1.1.1.3). Catalysed by homoserine dehydrogenase: hom (CPIN18020_0138).
- L-Homoserine <=> L-Aspartate 4-semialdehyde. L-Homoserine + NADP+ <=> L-Aspartate 4-semialdehyde + NADPH + H+ (R01775, EC 1.1.1.3). Catalysed by homoserine dehydrogenase: hom.

The pathway described above: Lysine biosynthesis - Campylobacter pinnipediorum
KEGG pathway cpin00300
Class: Metabolism > Amino acid metabolism
